# Phenylalanine metabolism - Piezobacter thermophilus JCM 14636
KEGG pathway pthr00360
Organism: Piezobacter thermophilus JCM 14636 (Prokaryotes > Bacteria > Alphaproteobacteria > Rhodobacterales)
Derived from the reference map by orthology, which does not show that the pathway is active here.
Only part of this genome's gene assignments is listed here.
Class: Metabolism > Amino acid metabolism

Reactions
- 2-(1,2-Epoxy-1,2-dihydrophenyl)acetyl-CoA <=> 2-Oxepin-2(3H)-ylideneacetyl-CoA (R09837, EC 5.3.3.18). Catalysed by 2-(1,2-epoxy-1,2-dihydrophenyl)acetyl-CoA isomerase: paaG_1 (JCM14636_05070), paaG_2 (JCM14636_15620).
- 3-Oxo-5,6-dehydrosuberyl-CoA => 5-Carboxy-2-pentenoyl-CoA. 3-Oxo-5,6-dehydrosuberyl-CoA + CoA <=> 5-Carboxy-2-pentenoyl-CoA + Acetyl-CoA (R09839, EC 2.3.1.223). Catalysed by 2-(1,2-epoxy-1,2-dihydrophenyl)acetyl-CoA isomerase: paaG_1, paaG_2.
